DTTP biosynthesis in Kutzneria kofuensis

Class: Pyrimidine metabolism. Proteins placed by automatic annotation (unreviewed entries).

Member: thymidylate synthase (FAD) (EC 2.1.1.148). Genes: thyX (BJ998_005441, A0A7W9NIU7)
  dUMP + (6R)-5,10-methylene-5,6,7,8-tetrahydrofolate + NADPH + H(+) = dTMP + (6S)-5,6,7,8-tetrahydrofolate + NADP(+) [RHEA:29043]
